Wybutosine-tRNA(Phe) biosynthesis in Talaromyces rugulosus

Class: tRNA modification. Proteins placed by automatic annotation (unreviewed entries).

Member: tRNA 4-demethylwyosine synthase (AdoMet-dependent) (EC 4.1.3.44). Genes: TRUGW13939_00173 (A0A7H8QHW2)
  N(1)-methylguanosine(37) in tRNA(Phe) + pyruvate + S-adenosyl-L-methionine = 4-demethylwyosine(37) in tRNA(Phe) + 5'-deoxyadenosine + L-methionine + CO2 + H2O [RHEA:36347]
Member: tRNA(Phe) (4-demethylwyosine(37)-C(7)) aminocarboxypropyltransferase (EC 2.5.1.114). Genes: TRUGW13939_05635 (A0A7H8QYL3)
  4-demethylwyosine(37) in tRNA(Phe) + S-adenosyl-L-methionine = 4-demethyl-7-[(3S)-3-amino-3-carboxypropyl]wyosine(37) in tRNA(Phe) + S-methyl-5'-thioadenosine + H(+) [RHEA:36355]
Member: tRNA(Phe) {7-[3-amino-3-(methoxycarbonyl)propyl]wyosine(37)-N}-methoxycarbonyltransferase (EC 2.3.1.231); tRNA(Phe) [7-(3-amino-3-carboxypropyl)wyosine(37)-O]-methyltransferase (EC 2.1.1.290). Genes: TRUGW13939_05653 (A0A7H8QWU2)
  7-[(3S)-(3-amino-3-methoxycarbonyl)propyl]wyosine(37) in tRNA(Phe) + S-adenosyl-L-methionine + CO2 = wybutosine(37) in tRNA(Phe) + S-adenosyl-L-homocysteine + 2 H(+) [RHEA:37119]
  7-[(3S)-3-amino-3-carboxypropyl]wyosine(37) in tRNA(Phe) + S-adenosyl-L-methionine = 7-[(3S)-(3-amino-3-methoxycarbonyl)propyl]wyosine(37) in tRNA(Phe) + S-adenosyl-L-homocysteine [RHEA:36903]
